# Integrated stress response (ISR) signaling pathway - Paenibacillus borealis
KEGG pathway pbd04156
Organism: Paenibacillus borealis (Prokaryotes > Bacteria > Bacilli > Paenibacillus)
Derived from the reference map by orthology, which does not show that the pathway is active here.
Class: Cellular Processes > Cell growth and death

Genes
* PBOR_21030: chaperone protein HtpG [K04079]
* PBOR_00670: tRNA-Met [K14230]
* PBOR_04530: tRNA-Met [K14230]
* PBOR_27010: tRNA-Met [K14230]
* PBOR_27015: tRNA-Met [K14230]
* PBOR_28410: tRNA-Met [K14230]
* PBOR_31435: tRNA-Met [K14230]
* dnaK (PBOR_27660): molecular chaperone DnaK [K04043]
* groEL (PBOR_05965): molecular chaperone GroEL [K04077; EC 5.6.1.7]
